Pathway: Amino sugar and nucleotide sugar metabolism - Klebsiella aerogenes KCTC 2190
KEGG pathway eae00520
Organism: Klebsiella aerogenes KCTC 2190 (Prokaryotes > Bacteria > Enterobacteria > Klebsiella)
Projected from a reference pathway through KEGG orthologs, so not all of it need apply to this organism.
Class: Metabolism > Carbohydrate metabolism

UDP-MurNAc biosynthesis, Fru-6P => UDP-MurNAc (module M00995, complete in this genome):
Step 1: D-Fructose 6-phosphate => D-Glucosamine 6-phosphate. L-Glutamine + D-Fructose 6-phosphate <=> L-Glutamate + D-Glucosamine 6-phosphate (R00768, EC 2.6.1.16). Catalysed by glutamine---fructose-6-phosphate transaminase (isomerizing): EAE_07150.
Step 2: D-Glucosamine 6-phosphate <=> alpha-D-Glucosamine 1-phosphate. alpha-D-Glucosamine 1-phosphate <=> D-Glucosamine 6-phosphate (R02060, EC 5.4.2.10). Catalysed by phosphoglucosamine mutase: glmM (EAE_04315).
Step 3: alpha-D-Glucosamine 1-phosphate => N-Acetyl-alpha-D-glucosamine 1-phosphate. Acetyl-CoA + alpha-D-Glucosamine 1-phosphate <=> CoA + N-Acetyl-alpha-D-glucosamine 1-phosphate (R05332, EC 2.3.1.157). Catalysed by bifunctional UDP-N-acetylglucosamine pyrophosphorylase / glucosamine-1-phosphate N-acetyltransferase: glmU (EAE_07155).
Step 4: N-Acetyl-alpha-D-glucosamine 1-phosphate => UDP-N-acetyl-alpha-D-glucosamine. UTP + N-Acetyl-alpha-D-glucosamine 1-phosphate <=> Diphosphate + UDP-N-acetyl-alpha-D-glucosamine (R00416, EC 2.7.7.23). Catalysed by bifunctional UDP-N-acetylglucosamine pyrophosphorylase / glucosamine-1-phosphate N-acetyltransferase: glmU.
Step 5: UDP-N-acetyl-alpha-D-glucosamine => UDP-N-acetyl-3-(1-carboxyvinyl)-D-glucosamine. Phosphoenolpyruvate + UDP-N-acetyl-alpha-D-glucosamine <=> UDP-N-acetyl-3-(1-carboxyvinyl)-D-glucosamine + Orthophosphate (R00660, EC 2.5.1.7). Catalysed by UDP-N-acetylglucosamine 1-carboxyvinyltransferase: EAE_04380.
Step 6: UDP-N-acetyl-3-(1-carboxyvinyl)-D-glucosamine => UDP-N-acetylmuramate. UDP-N-acetylmuramate + NAD+ <=> UDP-N-acetyl-3-(1-carboxyvinyl)-D-glucosamine + NADH + H+ (R03191, EC 1.3.1.98). Catalysed by UDP-N-acetylmuramate dehydrogenase: murB (EAE_08075). Alternatively: UDP-N-acetylmuramate + NADP+ <=> UDP-N-acetyl-3-(1-carboxyvinyl)-D-glucosamine + NADPH + H+ (R03192, EC 1.3.1.98). Catalysed by UDP-N-acetylmuramate dehydrogenase: murB.

UDP-Glc biosynthesis, Glc => UDP-Glc (module M00549, complete in this genome):
Step 1: alpha-D-Glucose => alpha-D-Glucose 6-phosphate. ATP + alpha-D-Glucose <=> ADP + alpha-D-Glucose 6-phosphate (R01786, EC 2.7.1.2). Catalysed by glucokinase: glk (EAE_00265), glk (EAE_16135).
Step 2: alpha-D-Glucose 6-phosphate <=> D-Glucose 1-phosphate. D-Glucose 1-phosphate <=> alpha-D-Glucose 6-phosphate (R00959, EC 5.4.2.2). Catalysed by phosphoglucomutase: EAE_14060.
Step 3: D-Glucose 1-phosphate <=> UDP-glucose. UTP + D-Glucose 1-phosphate <=> Diphosphate + UDP-glucose (R00289, EC 2.7.7.9). Catalysed by UTP--glucose-1-phosphate uridylyltransferase: EAE_16880, EAE_23550.

UDP-Gal biosynthesis, Gal => UDP-Gal (module M00554, complete in this genome):
Step 1: alpha-D-Galactose => alpha-D-Galactose 1-phosphate. ATP + alpha-D-Galactose <=> ADP + alpha-D-Galactose 1-phosphate (R01092, EC 2.7.1.6). Catalysed by galactokinase: EAE_14290.
Step 2: alpha-D-Galactose 1-phosphate <=> UDP-alpha-D-galactose. UDP-glucose + alpha-D-Galactose 1-phosphate <=> D-Glucose 1-phosphate + UDP-alpha-D-galactose (R00955, EC 2.7.7.12). Catalysed by UDPglucose--hexose-1-phosphate uridylyltransferase: EAE_14295.

UDP-GlcA/GalA biosynthesis, UDP-Glc => UDP-GlcA => UDP-GalA (module M00999, complete in this genome):
Step 1: UDP-glucose => UDP-glucuronate. UDP-glucose + H2O + 2 NAD+ <=> UDP-glucuronate + 2 NADH + 2 H+ (R00286, EC 1.1.1.22). Catalysed by UDPglucose 6-dehydrogenase: EAE_23440.
Step 2: UDP-glucuronate <=> UDP-D-galacturonate (R01385, EC 5.1.3.6). Catalysed by UDP-glucuronate 4-epimerase: EAE_23435.

Further reactions:
  1,6-Anhydro-N-acetyl-beta-muramate => N-Acetylmuramic acid 6-phosphate. ATP + 1,6-Anhydro-N-acetyl-beta-muramate + H2O <=> ADP + N-Acetylmuramic acid 6-phosphate (R12755, EC 2.7.1.170). Catalysed by anhydro-N-acetylmuramic acid kinase: anmK (EAE_17880).
  N-Acetyl-D-glucosamine => N-Acetyl-D-glucosamine 6-phosphate. ATP + N-Acetyl-D-glucosamine <=> ADP + N-Acetyl-D-glucosamine 6-phosphate (R01201, EC 2.7.1.59). Catalysed by N-acetylglucosamine kinase: EAE_16505.
  D-Fructose 6-phosphate <=> D-Mannose 6-phosphate. D-Mannose 6-phosphate <=> D-Fructose 6-phosphate (R00772, EC 5.3.1.8). Catalysed by mannose-6-phosphate isomerase: EAE_18040.
  UDP-glucose <=> UDP-alpha-D-galactose (R00291, EC 5.1.3.2). Catalysed by UDP-glucose 4-epimerase: EAE_14300.
  D-Glucosamine 6-phosphate => D-Fructose 6-phosphate. D-Glucosamine 6-phosphate + H2O <=> D-Fructose 6-phosphate + Ammonia (R00765, EC 3.5.99.6). Catalysed by glucosamine-6-phosphate deaminase: nagB (EAE_13990).
  UDP-N-acetyl-alpha-D-glucosamine <=> UDP-N-acetyl-D-mannosamine (R00420, EC 5.1.3.14). Catalysed by UDP-N-acetylglucosamine 2-epimerase (non-hydrolysing): EAE_07805, EAE_23415.
  Chitin => N-Acetyl-D-glucosamine. Chitin + H2O <=> N-Acetyl-D-glucosamine + Chitin (R01206, EC 3.2.1.14). Catalysed by chitinase: EAE_21705.
  N-Acetyl-D-mannosamine => N-Acetyl-D-mannosamine 6-phosphate. ATP + N-Acetyl-D-mannosamine <=> ADP + N-Acetyl-D-mannosamine 6-phosphate (R02705, EC 2.7.1.60). Catalysed by N-acylmannosamine kinase: EAE_03240.
  N-Acetyl-D-mannosamine 6-phosphate <=> N-Acetyl-D-glucosamine 6-phosphate. N-Acetyl-D-glucosamine 6-phosphate <=> N-Acetyl-D-mannosamine 6-phosphate (R02087, EC 5.1.3.9). Catalysed by N-acylglucosamine-6-phosphate 2-epimerase: EAE_03245.
  N-Acetyl-D-glucosamine 6-phosphate => D-Glucosamine 6-phosphate. N-Acetyl-D-glucosamine 6-phosphate + H2O <=> D-Glucosamine 6-phosphate + Acetate (R02059, EC 3.5.1.25). Catalysed by N-acetylglucosamine-6-phosphate deacetylase: nagA (EAE_13985).
  N-Acetyl-D-glucosamine => N-Acetyl-D-glucosamine 6-phosphate. Protein N(pi)-phospho-L-histidine + N-Acetyl-D-glucosamine <=> Protein histidine + N-Acetyl-D-glucosamine 6-phosphate (R05199, EC 2.7.1.193). Catalysed by sugar PTS system EIIA component: EAE_00375; N-acetylglucosamine PTS system EIICBA or EIICB component: EAE_13995.
  Chitin => Chitobiose. Chitin + H2O <=> Chitobiose + Chitin (R02334, EC 3.2.1.14). Catalysed by chitinase: EAE_21705.
  Chitobiose => N-Acetyl-D-glucosamine. Chitobiose + H2O <=> 2 N-Acetyl-D-glucosamine (R00022, EC 3.2.1.52). Catalysed by beta-N-acetylhexosaminidase: EAE_16440; hexosaminidase: EAE_09710.
  N-Acetylmuramic acid 6-phosphate <=> N-Acetyl-D-glucosamine 6-phosphate. (R)-Lactate + N-Acetyl-D-glucosamine 6-phosphate <=> N-Acetylmuramic acid 6-phosphate + H2O (R08555, EC 4.2.1.126). Catalysed by N-acetylmuramic acid 6-phosphate etherase: EAE_06710, EAE_18240.
  N-Acetylmuramate => N-Acetylmuramic acid 6-phosphate. N-Acetylmuramate + Protein N(pi)-phospho-L-histidine <=> N-Acetylmuramic acid 6-phosphate + Protein histidine (R08559, EC 2.7.1.192). Catalysed by sugar PTS system EIIA component: EAE_00375; N-acetylmuramic acid PTS system EIICB component: murP (EAE_06705).
  alpha-D-Glucose 6-phosphate <=> beta-D-Fructose 6-phosphate (R02740, EC 5.3.1.9). Catalysed by glucose-6-phosphate isomerase: pgi (EAE_08345).
  alpha-D-Glucose 6-phosphate <=> D-Fructose 6-phosphate (R13199, EC 5.3.1.9). Catalysed by glucose-6-phosphate isomerase: pgi.
  D-Glucose 1-phosphate <=> ADP-glucose. ATP + D-Glucose 1-phosphate <=> Diphosphate + ADP-glucose (R00948, EC 2.7.7.27). Catalysed by glucose-1-phosphate adenylyltransferase: glgC (EAE_05385).
  D-Glucose 1-phosphate => dTDP-glucose. dTTP + D-Glucose 1-phosphate <=> Diphosphate + dTDP-glucose (R02328, EC 2.7.7.24). Catalysed by glucose-1-phosphate thymidylyltransferase: EAE_23420, EAE_23455.
  1,4-beta-D-Xylan => D-Xylose. D-Xylose + 1,4-beta-D-Xylan <=> 1,4-beta-D-Xylan + H2O (R01433, EC 3.2.1.37). Catalysed by xylan 1,4-beta-xylosidase: EAE_20780.
  D-Mannose => D-Mannose 6-phosphate. Protein N(pi)-phospho-L-histidine + D-Mannose <=> Protein histidine + D-Mannose 6-phosphate (R02630, EC 2.7.1.191). Catalysed by mannose PTS system EIIAB component: EAE_22605; mannose PTS system EIIC component: EAE_22610; mannose PTS system EIID component: EAE_22615.
  D-Fructose => D-Fructose 6-phosphate. ATP + D-Fructose <=> ADP + D-Fructose 6-phosphate (R00760, EC 2.7.1.4). Catalysed by fructokinase: EAE_12420, EAE_15500, EAE_18970.
  D-Glucose => alpha-D-Glucose 6-phosphate. Protein N(pi)-phospho-L-histidine + D-Glucose <=> Protein histidine + alpha-D-Glucose 6-phosphate (R02738, EC 2.7.1.199). Catalysed by sugar PTS system EIIA component: EAE_00375; glucose PTS system EIICB or EIICBA component: EAE_16415; maltose/glucose PTS system EIICB component: EAE_18025.
  N-Acetyl-D-galactosamine => N-Acetyl-D-galactosamine 6-phosphate. N-Acetyl-D-galactosamine + Protein N(pi)-phospho-L-histidine <=> N-Acetyl-D-galactosamine 6-phosphate + Protein histidine (R08366, EC 2.7.1.-). Catalysed by N-acetylgalactosamine PTS system EIIA component: EAE_04140; N-acetylgalactosamine PTS system EIIB component: EAE_04120; N-acetylgalactosamine PTS system EIIC component: EAE_04125; N-acetylgalactosamine PTS system EIID component: EAE_04130.
  N-Acetyl-D-galactosamine 6-phosphate => D-Galactosamine 6-phosphate. N-Acetyl-D-galactosamine 6-phosphate + H2O <=> D-Galactosamine 6-phosphate + Acetate (R05168, EC 3.5.1.-). Catalysed by N-acetylgalactosamine-6-phosphate deacetylase: EAE_04145.
  D-Galactosamine => D-Galactosamine 6-phosphate. D-Galactosamine + Protein N(pi)-phospho-L-histidine <=> D-Galactosamine 6-phosphate + Protein histidine (R08367, EC 2.7.1.-). Catalysed by N-acetylgalactosamine PTS system EIIA component: EAE_04140.

Compounds on the reference map, across all species:
UDP-glucose; D-Glucose; UDP-N-acetyl-alpha-D-glucosamine; UDP-alpha-D-galactose; D-Fructose 6-phosphate; D-Fructose; GDP-mannose; D-Glucose 1-phosphate; CMP-N-acetylneuraminate; N-Acetyl-D-glucosamine; D-Mannose; UDP-glucuronate; D-Xylose; UDP-D-xylose; D-Glucuronate; UDP-N-acetyl-D-galactosamine; D-Arabinose; L-Arabinose; alpha-D-Glucose; N-Acetylneuraminate; D-Mannose 6-phosphate; GDP-L-fucose; D-Glucosamine; D-Galacturonate; D-Glucosamine 6-phosphate; N-Acetyl-D-glucosamine 6-phosphate; GDP-glucose; alpha-D-Galactose 1-phosphate; Chitin; ADP-glucose; CDP-glucose; UDP-D-galacturonate; D-Mannose 1-phosphate; N-Acetyl-D-mannosamine; alpha-D-Glucose 6-phosphate; Pectin; Chitosan; UDP-L-arabinose; GDP-D-mannuronate; alpha-D-Galactose; Ferricytochrome b5; Ferrocytochrome b5; L-Fucose; UDP-N-acetylmuramate; N-Acetyl-D-galactosamine; UDP-N-acetyl-D-mannosamine; CDP-4-dehydro-6-deoxy-D-glucose; GDP-4-dehydro-6-deoxy-D-mannose; UDP-apiose; Chitobiose; CDP-abequose; UDP-L-rhamnose; GDP-L-galactose; 1,4-beta-D-Xylan; Arabinan; N-Acetylmuramate; GDP-6-deoxy-D-talose; L-Fucose 1-phosphate; GDP-6-deoxy-D-mannose; N-Glycoloyl-neuraminate; CDP-3,6-dideoxy-D-glucose; CDP-3,6-dideoxy-D-mannose; CMP-N-glycoloylneuraminate; UDP-alpha-D-galactofuranose; beta-L-Arabinose 1-phosphate; 1-Phospho-alpha-D-galacturonate; UDP-4-dehydro-6-deoxy-D-glucose; N-Acetyl-D-mannosamine 6-phosphate; CDP-4-dehydro-3,6-dideoxy-D-glucose; N-Acetyl-alpha-D-glucosamine 1-phosphate; UDP-N-acetyl-2-amino-2-deoxy-D-glucuronate; UDP-2-acetamido-4-dehydro-2,6-dideoxyglucose; UDP-2-acetamido-4-amino-2,4,6-trideoxy-alpha-D-glucose; UDP-N-acetyl-3-(1-carboxyvinyl)-D-glucosamine; D-Glucuronate 1-phosphate; D-Glucosaminide; alpha-D-Glucosamine 1-phosphate; UDP-N-acetyl-D-mannosaminouronate; N-Acetylneuraminate 9-phosphate; D-Galactosamine 6-phosphate; UDP-6-sulfoquinovose; UDP-N-acetyl-D-galactosaminuronic acid; GDP-L-gulose; UDP-L-Ara4N; UDP-L-Ara4FN; UDP-L-Ara4O; Undecaprenyl phosphate alpha-L-Ara4FN; Undecaprenyl phosphate alpha-L-Ara4N; alpha-D-Arabinopyranose 1-phosphate; N-Acetylmuramic acid 6-phosphate; GDP-D-arabinopyranose; CDP-4-dehydro-3,6-dideoxy-D-glucose epimer; CDP-ascarylose; UDP-4-keto-rhamnose; N-Acetyl-alpha-D-galactosamine 1-phosphate; UDP-L-arabinofuranose; UDP-2,3-diacetamido-2,3-dideoxy-alpha-D-glucuronate; UDP-2,3-diacetamido-2,3-dideoxy-alpha-D-mannuronate; 1,6-Anhydro-N-acetyl-beta-muramate; UDP-2-acetamido-2,6-dideoxy-beta-L-arabino-hexos-4-ulose; UDP-4-amino-4,6-dideoxy-N-acetyl-beta-L-altrosamine; UDP-2,4-bis(acetamido)-2,4,6-trideoxy-beta-L-altropyranose; 2,4-Bis(acetamido)-2,4,6-trideoxy-beta-L-altropyranose; Pseudaminic acid; CMP-pseudaminic acid; UDP-N,N'-diacetylbacillosamine; UDP-2-acetamido-3-amino-2,3-dideoxy-alpha-D-glucuronate; UDP-2-acetamido-2-deoxy-alpha-D-ribo-hex-3-uluronate; N,N'-Diacetyllegionaminate; CMP-N,N'-diacetyllegionaminate; 2,4-Diacetamido-2,4,6-trideoxy-D-mannopyranose; GDP-4-amino-4,6-dideoxy-alpha-D-mannose; GDP-4-acetamido-4,6-dideoxy-alpha-D-mannose; 3-Deoxy-D-glycero-D-galacto-non-2-ulopyranosonate; N-Acetylmuramic acid alpha-1-phosphate; 3-Deoxy-D-glycero-D-galacto-non-2-ulopyranosonate 9-phosphate; CMP-3-deoxy-D-glycero-D-galacto-non-2-ulopyranosonate; alpha-D-Galactosamine 1-phosphate

Modules complete in this genome:
  UDP-Glc biosynthesis, Glc => UDP-Glc (M00549)
  UDP-Gal biosynthesis, Gal => UDP-Gal (M00554)
  UDP-GlcNAc biosynthesis, prokaryotes, Fru-6P => UDP-GlcNAc (M00909)
  UDP-MurNAc biosynthesis, Fru-6P => UDP-MurNAc (M00995)
  UDP-GlcA/GalA biosynthesis, UDP-Glc => UDP-GlcA => UDP-GalA (M00999)

Related pathways:
  Glycolysis / Gluconeogenesis; Pentose and glucuronate interconversions; Fructose and mannose metabolism; Galactose metabolism; Ascorbate and aldarate metabolism; Starch and sucrose metabolism; Polyketide sugar unit biosynthesis; Acarbose and validamycin biosynthesis; Lipopolysaccharide biosynthesis; Peptidoglycan biosynthesis
